Model Exported from COBRA Toolbox (emilpaulitz/PCM): Thiamine metabolism
Organism: Adiantum capillus-veneris
4 reactions and 5 genes.

1. 5-amino-1-(5-phospho-D-ribosyl)imidazole formate-lyase (decarboxylating, 4-amino-2-methyl-5-phosphomethylpyrimidine-forming), EC 4.1.99.17
   S-Adenosylmethionine + 5-Aminoimidazole ribonucleotide ⇌ Formate + L-Methionine + H+, proton + 5'-Deoxyadenosine + 4-Amino-2-methyl-5-(phosphooxymethyl)pyrimidine + CO  (chloroplast)
   Genes: LOC147465590 or lcl_JABFUD020000001.1_prot_KAI5084442.1_803 or lcl_JABFUD020000003.1_prot_KAI5081602.1_87

2. ATP:thiamin-phosphate phosphotransferase, EC 2.7.4.16
   Adenosine 5-triphosphate + Thiamin monophosphate → Adenosine 5-diphosphate + ThPP, Thiamine pyrophosphate  (chloroplast)
   Genes: unknown gene
   Note: Evidence and GPR from Uniprot or BRENDA

3. thiamin hydrolase, EC 3.5.99.2
   H2O, water + Thiamine → H+, proton + 4-Amino-5-hydroxymethyl-2-methylpyrimidine + 5-(2-Hydroxyethyl)-4-methylthiazole  (chloroplast)
   Genes: unknown gene
   Note: Evidence and GPR from Uniprot or BRENDA

4. ATP:4-methyl-5-(2-hydroxyethyl)thiazole 2-phosphotransferase, EC 2.7.1.50
   Adenosine 5-triphosphate + 5-(2-Hydroxyethyl)-4-methylthiazole → Adenosine 5-diphosphate + H+, proton + 4-Methyl-5-(2-phosphooxyethyl)thiazole  (chloroplast)
   Genes: lcl_JABFUD020000001.1_prot_KAI5084443.1_804 or lcl_JABFUD020000003.1_prot_KAI5082420.1_90
   Note: Evidence and GPR from Uniprot or BRENDA

Genes: LOC147465590, lcl_JABFUD020000001.1_prot_KAI5084442.1_803, lcl_JABFUD020000003.1_prot_KAI5081602.1_87, lcl_JABFUD020000001.1_prot_KAI5084443.1_804, lcl_JABFUD020000003.1_prot_KAI5082420.1_90